Migut.H01685 targets
Mimulus guttatus, PlantRegMap

Method: promoter motif matches that lie in conserved elements or pass the FunTFBS conservation filter

Targets with a functional binding site (FunTFBS) (20):
Migut.A00475, Migut.B00472, Migut.C01126, Migut.D00443, Migut.D00627, Migut.F01283, Migut.G01113, Migut.H01153, Migut.H02137, Migut.I00896, Migut.J00509, Migut.J00947, Migut.K00653, Migut.K00878, Migut.L00562, Migut.L00994, Migut.M00424, Migut.M01223, Migut.N00887, Migut.N01137

Targets with a motif in a conserved element (296):
Migut.B00651, Migut.H01084, Migut.K00820, Migut.O00210, Migut.N03368, Migut.E00306, Migut.D01942, Migut.K00373, Migut.N03281, Migut.B01067, Migut.B01731, Migut.D02270, Migut.J00317, Migut.B00755, Migut.D01379, Migut.F01204, Migut.G00131, Migut.L01512, Migut.B01798, Migut.H00157, Migut.J00579, Migut.N01269, Migut.F01093, Migut.N00287, Migut.N02298,
Migut.H00901, Migut.C00796, Migut.D00976, Migut.D00460, Migut.K00439, Migut.L01653, Migut.F00870, Migut.D01774, Migut.B00623, Migut.H00631, Migut.J00705, Migut.H00478, Migut.G00422, Migut.H01387, Migut.G00555, Migut.E00835, Migut.H02327, Migut.N00225, Migut.B00362, Migut.H01334, Migut.I00377, Migut.H02437, Migut.J01369, Migut.M00874, Migut.L01717,
Migut.F01635, Migut.G00660, Migut.G00124, Migut.I00749, Migut.A00712, Migut.A01228, Migut.D02545, Migut.C00632, Migut.J00597, Migut.N01180, Migut.L01166, Migut.H00826, Migut.B01597, Migut.E00686, Migut.H02172, Migut.B01777, Migut.C01307, Migut.H00697, Migut.M01171, Migut.L00364, Migut.O00602, Migut.E01469, Migut.B00042, Migut.B00502, Migut.L01897,
Migut.H02442, Migut.F00278, Migut.J00706, Migut.G01078, Migut.M01530, Migut.E00408, Migut.A00200, Migut.E00821, Migut.D01859, Migut.G00432, Migut.C00087, Migut.C00141, Migut.F02109, Migut.B00558, Migut.A00828, Migut.I01013, Migut.C00515, Migut.E00186, Migut.B01515, Migut.H02494, Migut.H00289, Migut.K01283, Migut.L00539, Migut.H01844, Migut.O00597,
Migut.B00661, Migut.N01157, Migut.F00567, Migut.N02578, Migut.C01128, Migut.N02686, Migut.I00380, Migut.G00594, Migut.G00049, Migut.H01333, Migut.M00527, Migut.D01527, Migut.A00986, Migut.E00279, Migut.N00643, Migut.M00397, Migut.D00107, Migut.D02272, Migut.H02151, Migut.H01223, Migut.N02243, Migut.G00020, Migut.L01831, Migut.N01279, Migut.F00464,
Migut.B00655, Migut.O00523, Migut.G00600, Migut.N01128, Migut.B01666, Migut.D00861, Migut.J00501, Migut.D00724, Migut.F00694, Migut.I00696, Migut.D02478, Migut.F00719, Migut.G00630, Migut.E01093, Migut.F00636, Migut.M00448, Migut.B00866, Migut.D02586, Migut.B00291, Migut.M01224, Migut.A00146, Migut.G00085, Migut.M01931, Migut.I00939, Migut.K00054,
Migut.I00102, Migut.E00875, Migut.N00703, Migut.N02684, Migut.N02537, Migut.M01738, Migut.N00239, Migut.N01376, Migut.A00644, Migut.F00943, Migut.J01660, Migut.B00113, Migut.N02392, Migut.E01302, Migut.F00713, Migut.J00272, Migut.K00156, Migut.O00125, Migut.G00512, Migut.N01121, Migut.C01250, Migut.K00833, Migut.L00290, Migut.N00901, Migut.F02092,
Migut.F00093, Migut.E00331, Migut.L00909, Migut.L01865, Migut.K00511, Migut.L01815, Migut.L00305, Migut.A01220, Migut.G00123, Migut.B01705, Migut.L01484, Migut.J01580, Migut.H00410, Migut.D02269, Migut.E01279, Migut.B00207, Migut.B01438, Migut.B00815, Migut.O00224, Migut.G00121, Migut.L01588, Migut.J01264, Migut.A00579, Migut.J00849, Migut.F01956,
Migut.H00156, Migut.N01484, Migut.F01118, Migut.H00785, Migut.B01418, Migut.A01240, Migut.B01510, Migut.D00811, Migut.D00828, Migut.L00004, Migut.D01395, Migut.J01174, Migut.F00716, Migut.E01708, Migut.F00599, Migut.I00362, Migut.B01514, Migut.N01803, Migut.H00310, Migut.D01578, Migut.E01063, Migut.A00608, Migut.F00930, Migut.M01117, Migut.L00051,
Migut.D00012, Migut.D01021, Migut.D02302, Migut.A01221, Migut.N00127, Migut.M00835, Migut.N01112, Migut.J00908, Migut.K01169, Migut.G00354, Migut.N00759, Migut.N01946, Migut.A01143, Migut.G00086, Migut.D02118, Migut.F01715, Migut.H00059, Migut.G00268, Migut.E01503, Migut.G00339, Migut.D00355, Migut.M01562, Migut.I00196, Migut.F00791, Migut.J01839,
Migut.I00707, Migut.H00035, Migut.J01504, Migut.L01232, Migut.E01595, Migut.K00083, Migut.N02811, Migut.D01400, Migut.C00059, Migut.N01244, Migut.H01260, Migut.G00914, Migut.J00863, Migut.B00030, Migut.H00864, Migut.H00666, Migut.K00408, Migut.H01212, Migut.F01855, Migut.L00182, Migut.N01051, Migut.K00425, Migut.K00366, Migut.N00137, Migut.M00299,
Migut.J00620, Migut.J00640, Migut.A00846, Migut.N00795, Migut.D02490, Migut.E01151, Migut.N01612, Migut.I01052, Migut.K01163, Migut.L00066, Migut.M01650, Migut.L01945, Migut.N00161, Migut.H01085, Migut.G00913, Migut.J01306, Migut.L00502, Migut.K00944, Migut.H00429, Migut.N01829, Migut.H01996
